Malonyl-CoA biosynthesis in Pedobacter polaris

Class: Lipid metabolism. Proteins placed by automatic annotation (unreviewed entries).

Sub-pathway: malonyl-CoA from acetyl-CoA
Step 1 of 1: biotin carboxylase (EC 6.3.4.14). Genes: accC (FA048_05825, A0A4U1CXK6)
  N(6)-biotinyl-L-lysyl-[protein] + hydrogencarbonate + ATP = N(6)-carboxybiotinyl-L-lysyl-[protein] + ADP + phosphate + H(+) [RHEA:13501]
Step 1 of 1: acetyl-CoA carboxytransferase (EC 2.1.3.15). Genes: accA (FA048_16830, A0A4U1CJ71), accD (FA048_11565, A0A4U1CRT9)
  N(6)-carboxybiotinyl-L-lysyl-[protein] + acetyl-CoA = N(6)-biotinyl-L-lysyl-[protein] + malonyl-CoA [RHEA:54728]

Not placed at a step:
Other members. Genes: accC (FA048_13975, A0A4U1CKT6)
